Agmatine biosynthesis in Pyrus ussuriensis x Pyrus communis

Class: Amine and polyamine biosynthesis. Proteins placed by automatic annotation (unreviewed entries).

Sub-pathway: agmatine from L-arginine
Step 1 of 1: arginine decarboxylase (EC 4.1.1.19). Genes: D8674_004251 (A0A5N5FJC6), D8674_005222 (A0A5N5FQY4), D8674_026044 (A0A5N5ICU1)
  L-arginine + H(+) = agmatine + CO2 [RHEA:17641]
